BGIOSGA022463 targets (part 2 of 8)
Oryza sativa Indica Group, PlantRegMap

Method: promoter scan with the factor's binding motif, no further support

Genes with the motif in their promoter, continued:
BGIOSGA012532, BGIOSGA022129, BGIOSGA017881, BGIOSGA038718, BGIOSGA002100, BGIOSGA026541, BGIOSGA016548, BGIOSGA037371, BGIOSGA027767, BGIOSGA012183, BGIOSGA037442, BGIOSGA018748, BGIOSGA019801, BGIOSGA030595, BGIOSGA036186, BGIOSGA033962, BGIOSGA000075, BGIOSGA023218, BGIOSGA021627, BGIOSGA020780, BGIOSGA008405, BGIOSGA019959, BGIOSGA025560, BGIOSGA018101, BGIOSGA009426,
BGIOSGA006456, BGIOSGA013881, BGIOSGA019514, BGIOSGA024864, BGIOSGA024301, BGIOSGA003942, BGIOSGA027928, BGIOSGA027773, BGIOSGA016762, BGIOSGA008470, BGIOSGA027700, BGIOSGA009817, BGIOSGA028584, BGIOSGA009394, BGIOSGA036071, BGIOSGA015291, BGIOSGA019432, BGIOSGA004926, BGIOSGA026603, BGIOSGA033587, BGIOSGA006386, BGIOSGA005225, BGIOSGA008863, BGIOSGA002719, BGIOSGA000758,
BGIOSGA017226, BGIOSGA013339, BGIOSGA012453, BGIOSGA023584, BGIOSGA011066, BGIOSGA030455, BGIOSGA025920, BGIOSGA034266, BGIOSGA038740, BGIOSGA002065, BGIOSGA009383, BGIOSGA018147, BGIOSGA037659, BGIOSGA032098, BGIOSGA013743, BGIOSGA002562, BGIOSGA009207, BGIOSGA012385, BGIOSGA006925, BGIOSGA034970, BGIOSGA023828, BGIOSGA009600, BGIOSGA005099, BGIOSGA001253, BGIOSGA029176,
BGIOSGA010943, BGIOSGA025265, BGIOSGA037321, BGIOSGA023112, BGIOSGA021787, BGIOSGA005114, BGIOSGA033391, BGIOSGA009615, BGIOSGA022833, BGIOSGA018352, BGIOSGA019704, BGIOSGA021177, BGIOSGA031261, BGIOSGA018678, BGIOSGA023272, BGIOSGA007445, BGIOSGA037960, BGIOSGA011816, BGIOSGA022732, BGIOSGA014951, BGIOSGA011793, BGIOSGA020571, BGIOSGA007484, BGIOSGA032291, BGIOSGA001360,
BGIOSGA023497, BGIOSGA013122, BGIOSGA028945, BGIOSGA002659, BGIOSGA029657, BGIOSGA011626, BGIOSGA029672, BGIOSGA005547, BGIOSGA009275, BGIOSGA025389, BGIOSGA003654, BGIOSGA018232, BGIOSGA004231, BGIOSGA020083, BGIOSGA009730, BGIOSGA026928, BGIOSGA037282, BGIOSGA027211, BGIOSGA027565, BGIOSGA018705, BGIOSGA022949, BGIOSGA022439, BGIOSGA027624, BGIOSGA017615, BGIOSGA025781,
BGIOSGA018393, BGIOSGA031594, BGIOSGA027526, BGIOSGA024248, BGIOSGA001111, BGIOSGA031621, BGIOSGA034627, BGIOSGA014832, BGIOSGA037118, BGIOSGA009266, BGIOSGA031674, BGIOSGA002233, BGIOSGA030716, BGIOSGA021539, BGIOSGA037864, BGIOSGA023778, BGIOSGA019602, BGIOSGA029414, BGIOSGA034652, BGIOSGA004897, BGIOSGA021550, BGIOSGA030552, BGIOSGA015437, BGIOSGA036165, BGIOSGA039006,
BGIOSGA036619, BGIOSGA026809, BGIOSGA035103, BGIOSGA011032, BGIOSGA000940, BGIOSGA021046, BGIOSGA023420, BGIOSGA019523, BGIOSGA011913, BGIOSGA022379, BGIOSGA019879, BGIOSGA030323, BGIOSGA014067, BGIOSGA023426, BGIOSGA000101, BGIOSGA031622, BGIOSGA007996, BGIOSGA026388, BGIOSGA019177, BGIOSGA024977, BGIOSGA007335, BGIOSGA032938, BGIOSGA019920, BGIOSGA019100, BGIOSGA001521,
BGIOSGA027005, BGIOSGA036981, BGIOSGA038282, BGIOSGA032450, BGIOSGA016877, BGIOSGA034283, BGIOSGA032948, BGIOSGA019049, BGIOSGA010419, BGIOSGA033249, BGIOSGA035529, BGIOSGA016412, BGIOSGA013252, BGIOSGA000903, BGIOSGA038518, BGIOSGA003067, BGIOSGA000829, BGIOSGA025882, BGIOSGA034238, BGIOSGA034791, BGIOSGA007226, BGIOSGA020786, BGIOSGA003230, BGIOSGA030818, BGIOSGA038373,
BGIOSGA030566, BGIOSGA008157, BGIOSGA033255, BGIOSGA037360, BGIOSGA028772, BGIOSGA004883, BGIOSGA005501, BGIOSGA003538, BGIOSGA036044, BGIOSGA003505, BGIOSGA020854, BGIOSGA018546, BGIOSGA015762, BGIOSGA026511, BGIOSGA014103, BGIOSGA003818, BGIOSGA032534, BGIOSGA036274, BGIOSGA016260, BGIOSGA000583, BGIOSGA002899, BGIOSGA026019, BGIOSGA031498, BGIOSGA004861, BGIOSGA017335,
BGIOSGA007985, BGIOSGA016432, BGIOSGA001819, BGIOSGA000221, BGIOSGA024567, BGIOSGA002108, BGIOSGA014036, BGIOSGA013843, BGIOSGA014575, BGIOSGA025337, BGIOSGA027860, BGIOSGA004781, BGIOSGA016769, BGIOSGA005376, BGIOSGA037671, BGIOSGA032042, BGIOSGA017546, BGIOSGA025080, BGIOSGA010028, BGIOSGA011380, BGIOSGA019076, BGIOSGA017344, BGIOSGA000404, BGIOSGA027678, BGIOSGA024215,
BGIOSGA019025, BGIOSGA030958, BGIOSGA002005, BGIOSGA016807, BGIOSGA026941, BGIOSGA003469, BGIOSGA037193, BGIOSGA009088, BGIOSGA032759, BGIOSGA017562, BGIOSGA031506, BGIOSGA027658, BGIOSGA022261, BGIOSGA035933, BGIOSGA011414, BGIOSGA012198, BGIOSGA003568, BGIOSGA034925, BGIOSGA006087, BGIOSGA000748, BGIOSGA004658, BGIOSGA003592, BGIOSGA037329, BGIOSGA020229, BGIOSGA011773,
BGIOSGA032960, BGIOSGA002119, BGIOSGA005030, BGIOSGA013593, BGIOSGA021479, BGIOSGA016183, BGIOSGA012613, BGIOSGA033483, BGIOSGA017064, BGIOSGA034172, BGIOSGA018293, BGIOSGA031376, BGIOSGA012181, BGIOSGA010861, BGIOSGA027527, BGIOSGA033421, BGIOSGA035975, BGIOSGA022287, BGIOSGA004605, BGIOSGA009665, BGIOSGA035059, BGIOSGA023211, BGIOSGA012195, BGIOSGA027328, BGIOSGA020555,
BGIOSGA022306, BGIOSGA009075, BGIOSGA017434, BGIOSGA007347, BGIOSGA013478, BGIOSGA024128, BGIOSGA018927, BGIOSGA033916, BGIOSGA011413, BGIOSGA036586, BGIOSGA025332, BGIOSGA008826, BGIOSGA028870, BGIOSGA001331, BGIOSGA008076, BGIOSGA008823, BGIOSGA026818, BGIOSGA007638, BGIOSGA039793, BGIOSGA024831, BGIOSGA003219, BGIOSGA011962, BGIOSGA031857, BGIOSGA000232, BGIOSGA003828,
BGIOSGA000007, BGIOSGA012574, BGIOSGA034600, BGIOSGA037538, BGIOSGA017250, BGIOSGA031702, BGIOSGA025421, BGIOSGA014940, BGIOSGA019253, BGIOSGA023910, BGIOSGA030159, BGIOSGA020503, BGIOSGA014204, BGIOSGA028025, BGIOSGA014923, BGIOSGA023291, BGIOSGA026803, BGIOSGA006264, BGIOSGA015140, BGIOSGA004118, BGIOSGA006899, BGIOSGA017171, BGIOSGA002717, BGIOSGA025207, BGIOSGA010327,
BGIOSGA015934, BGIOSGA032149, BGIOSGA031327, BGIOSGA038487, BGIOSGA028034, BGIOSGA028680, BGIOSGA013184, BGIOSGA009206, BGIOSGA020338, BGIOSGA002881, BGIOSGA022903, BGIOSGA027685, BGIOSGA012346, BGIOSGA001540, BGIOSGA027986, BGIOSGA007679, BGIOSGA017491, BGIOSGA015144, BGIOSGA007157, BGIOSGA037122, BGIOSGA037773, BGIOSGA011731, BGIOSGA026314, BGIOSGA025358, BGIOSGA009135,
BGIOSGA036758, BGIOSGA022235, BGIOSGA036175, BGIOSGA026291, BGIOSGA020773, BGIOSGA027306, BGIOSGA027269, BGIOSGA023999, BGIOSGA030974, BGIOSGA015369, BGIOSGA015836, BGIOSGA018981, BGIOSGA017647, BGIOSGA006797, BGIOSGA034831, BGIOSGA036023, BGIOSGA023525, BGIOSGA036984, BGIOSGA034047, BGIOSGA014638, BGIOSGA003839, BGIOSGA013268, BGIOSGA023223, BGIOSGA019777, BGIOSGA011640,
BGIOSGA021689, BGIOSGA000319, BGIOSGA007308, BGIOSGA003425, BGIOSGA026089, BGIOSGA021574, BGIOSGA008869, BGIOSGA016657, BGIOSGA020861, BGIOSGA026981, BGIOSGA026540, BGIOSGA028063, BGIOSGA029618, BGIOSGA029532, BGIOSGA006709, BGIOSGA007028, BGIOSGA024634, BGIOSGA018666, BGIOSGA035462, BGIOSGA020755, BGIOSGA015774, BGIOSGA031945, BGIOSGA034205, BGIOSGA024583, BGIOSGA022593,
BGIOSGA027522, BGIOSGA029871, BGIOSGA036162, BGIOSGA005146, BGIOSGA026784, BGIOSGA017974, BGIOSGA036813, BGIOSGA004432, BGIOSGA027602, BGIOSGA022081, BGIOSGA002882, BGIOSGA023727, BGIOSGA010956, BGIOSGA014122, BGIOSGA003750, BGIOSGA021669, BGIOSGA035430, BGIOSGA023851, BGIOSGA014308, BGIOSGA009670, BGIOSGA034856, BGIOSGA009308, BGIOSGA014596, BGIOSGA006941, BGIOSGA027825,
BGIOSGA017169, BGIOSGA002935, BGIOSGA008766, BGIOSGA033668, BGIOSGA032889, BGIOSGA018693, BGIOSGA028655, BGIOSGA017206, BGIOSGA008725, BGIOSGA002083, BGIOSGA018549, BGIOSGA001859, BGIOSGA029513, BGIOSGA020696, BGIOSGA023950, BGIOSGA017675, BGIOSGA020481, BGIOSGA033083, BGIOSGA040275, BGIOSGA019422, BGIOSGA006869, BGIOSGA009091, BGIOSGA019638, BGIOSGA001942, BGIOSGA023519,
BGIOSGA007523, BGIOSGA026602, BGIOSGA037087, BGIOSGA021662, BGIOSGA007447, BGIOSGA031979, BGIOSGA014816, BGIOSGA006079, BGIOSGA035830, BGIOSGA028989, BGIOSGA021898, BGIOSGA031965, BGIOSGA018142, BGIOSGA010227, BGIOSGA024929, BGIOSGA016937, BGIOSGA013787, BGIOSGA004920, BGIOSGA026609, BGIOSGA011540, BGIOSGA026029, BGIOSGA003974, BGIOSGA027255, BGIOSGA033311, BGIOSGA035739,
BGIOSGA025514, BGIOSGA035862, BGIOSGA008542, BGIOSGA032990, BGIOSGA000624, BGIOSGA014362, BGIOSGA009525, BGIOSGA035093, BGIOSGA013641, BGIOSGA031669, BGIOSGA012860, BGIOSGA038340, BGIOSGA002820, BGIOSGA019222, BGIOSGA035090, BGIOSGA014858, BGIOSGA022080, BGIOSGA013679, BGIOSGA029003, BGIOSGA023280, BGIOSGA003227, BGIOSGA034643, BGIOSGA006892, BGIOSGA023967, BGIOSGA012284,
BGIOSGA001020, BGIOSGA026030, BGIOSGA031309, BGIOSGA014751, BGIOSGA029528, BGIOSGA036714, BGIOSGA011804, BGIOSGA007248, BGIOSGA022091, BGIOSGA031136, BGIOSGA001316, BGIOSGA034432, BGIOSGA001415, BGIOSGA016518, BGIOSGA023461, BGIOSGA021213, BGIOSGA020866, BGIOSGA020709, BGIOSGA006733, BGIOSGA032729, BGIOSGA023995, BGIOSGA021885, BGIOSGA019674, BGIOSGA036728, BGIOSGA023464,
BGIOSGA026257, BGIOSGA001369, BGIOSGA023359, BGIOSGA003562, BGIOSGA020692, BGIOSGA010695, BGIOSGA028839, BGIOSGA027200, BGIOSGA005057, BGIOSGA022612, BGIOSGA039791, BGIOSGA016088, BGIOSGA035545, BGIOSGA020449, BGIOSGA020180, BGIOSGA025731, BGIOSGA030655, BGIOSGA029713, BGIOSGA026826, BGIOSGA015552, BGIOSGA030817, BGIOSGA003999, BGIOSGA016583, BGIOSGA024582, BGIOSGA002474,
BGIOSGA036313, BGIOSGA013540, BGIOSGA001560, BGIOSGA026210, BGIOSGA001014, BGIOSGA003961, BGIOSGA031613, BGIOSGA022810, BGIOSGA033345, BGIOSGA002495, BGIOSGA010539, BGIOSGA012819, BGIOSGA026674, BGIOSGA037345, BGIOSGA039841, BGIOSGA014245, BGIOSGA001590, BGIOSGA026107, BGIOSGA030365, BGIOSGA037750, BGIOSGA012601, BGIOSGA039152, BGIOSGA031023, BGIOSGA019914, BGIOSGA017290,
BGIOSGA033093, BGIOSGA028056, BGIOSGA031595, BGIOSGA031969, BGIOSGA032260, BGIOSGA008674, BGIOSGA006756, BGIOSGA009648, BGIOSGA035877, BGIOSGA007977, BGIOSGA003026, BGIOSGA002955, BGIOSGA022792, BGIOSGA039831, BGIOSGA018858, BGIOSGA002846, BGIOSGA004341, BGIOSGA031240, BGIOSGA022219, BGIOSGA035026, BGIOSGA022460, BGIOSGA026269, BGIOSGA038701, BGIOSGA016856, BGIOSGA002950,
BGIOSGA024026, BGIOSGA012888, BGIOSGA023304, BGIOSGA004020, BGIOSGA033988, BGIOSGA019317, BGIOSGA033526, BGIOSGA023659, BGIOSGA030289, BGIOSGA019560, BGIOSGA008443, BGIOSGA011781, BGIOSGA038331, BGIOSGA034360, BGIOSGA007064, BGIOSGA033847, BGIOSGA001641, BGIOSGA030436, BGIOSGA008406, BGIOSGA018949, BGIOSGA037525, BGIOSGA009081, BGIOSGA001029, BGIOSGA010518, BGIOSGA012294,
BGIOSGA026925, BGIOSGA012268, BGIOSGA003048, BGIOSGA024930, BGIOSGA015512, BGIOSGA030330, BGIOSGA013518, BGIOSGA022361, BGIOSGA026741, BGIOSGA020705, BGIOSGA005253, BGIOSGA021433, BGIOSGA036779, BGIOSGA011168, BGIOSGA017684, BGIOSGA038134, BGIOSGA031109, BGIOSGA002266, BGIOSGA029236, BGIOSGA025026, BGIOSGA037672, BGIOSGA034737, BGIOSGA036620, BGIOSGA032893, BGIOSGA021984,
BGIOSGA029581, BGIOSGA036369, BGIOSGA011448, BGIOSGA024692, BGIOSGA020052, BGIOSGA028402, BGIOSGA002366, BGIOSGA023350, BGIOSGA006568, BGIOSGA033734, BGIOSGA035465, BGIOSGA020251, BGIOSGA022354, BGIOSGA028334, BGIOSGA005815, BGIOSGA029187, BGIOSGA027506, BGIOSGA009790, BGIOSGA031777, BGIOSGA007934, BGIOSGA023313, BGIOSGA027931, BGIOSGA026380, BGIOSGA030005, BGIOSGA024861,
BGIOSGA000063, BGIOSGA004422, BGIOSGA004597, BGIOSGA001464, BGIOSGA035100, BGIOSGA005352, BGIOSGA018330, BGIOSGA035376, BGIOSGA002271, BGIOSGA010458, BGIOSGA018823, BGIOSGA007348, BGIOSGA034800, BGIOSGA029004, BGIOSGA000412, BGIOSGA007520, BGIOSGA023115, BGIOSGA037224, BGIOSGA017258, BGIOSGA002519, BGIOSGA023605, BGIOSGA018791, BGIOSGA030884, BGIOSGA030895, BGIOSGA022661,
BGIOSGA035011, BGIOSGA001534, BGIOSGA033188, BGIOSGA008051, BGIOSGA015622, BGIOSGA003641, BGIOSGA023382, BGIOSGA007965, BGIOSGA025770, BGIOSGA008351, BGIOSGA011316, BGIOSGA031270, BGIOSGA033228, BGIOSGA006039, BGIOSGA011602, BGIOSGA021745, BGIOSGA014184, BGIOSGA007153, BGIOSGA002273, BGIOSGA026151, BGIOSGA023404, BGIOSGA009683, BGIOSGA008896, BGIOSGA013243, BGIOSGA030379,
BGIOSGA000725, BGIOSGA013747, BGIOSGA006938, BGIOSGA029076, BGIOSGA021987, BGIOSGA002314, BGIOSGA004961, BGIOSGA000980, BGIOSGA031118, BGIOSGA001949, BGIOSGA030495, BGIOSGA009544, BGIOSGA003763, BGIOSGA006258, BGIOSGA031265, BGIOSGA016521, BGIOSGA016979, BGIOSGA009618, BGIOSGA014750, BGIOSGA018845, BGIOSGA020112, BGIOSGA011429, BGIOSGA037237, BGIOSGA026629, BGIOSGA010398,
BGIOSGA003251, BGIOSGA005670, BGIOSGA022985, BGIOSGA027484, BGIOSGA026393, BGIOSGA009808, BGIOSGA008961, BGIOSGA006688, BGIOSGA016210, BGIOSGA015435, BGIOSGA009560, BGIOSGA010342, BGIOSGA023127, BGIOSGA014678, BGIOSGA007963, BGIOSGA020186, BGIOSGA002225, BGIOSGA034081, BGIOSGA033123, BGIOSGA031761, BGIOSGA010395, BGIOSGA027963, BGIOSGA035806, BGIOSGA035278, BGIOSGA025135,
BGIOSGA037942, BGIOSGA029512, BGIOSGA021001, BGIOSGA001519, BGIOSGA033802, BGIOSGA022352, BGIOSGA029536, BGIOSGA023547, BGIOSGA019431, BGIOSGA016249, BGIOSGA000907, BGIOSGA034195, BGIOSGA037581, BGIOSGA016816, BGIOSGA033118, BGIOSGA029744, BGIOSGA008854, BGIOSGA013865, BGIOSGA032665, BGIOSGA013064, BGIOSGA002822, BGIOSGA012437, BGIOSGA036861, BGIOSGA013854, BGIOSGA022643,
BGIOSGA011802, BGIOSGA034971, BGIOSGA023551, BGIOSGA015997, BGIOSGA018675, BGIOSGA029161, BGIOSGA034685, BGIOSGA004645, BGIOSGA007477, BGIOSGA025357, BGIOSGA021023, BGIOSGA004171, BGIOSGA018889, BGIOSGA016463, BGIOSGA003311, BGIOSGA011509, BGIOSGA038781, BGIOSGA029284, BGIOSGA007084, BGIOSGA020703, BGIOSGA005959, BGIOSGA028983, BGIOSGA019642, BGIOSGA034120, BGIOSGA029111,
BGIOSGA025661, BGIOSGA004245, BGIOSGA008711, BGIOSGA005515, BGIOSGA007458, BGIOSGA015555, BGIOSGA039406, BGIOSGA005282, BGIOSGA018783, BGIOSGA031558, BGIOSGA006029, BGIOSGA019261, BGIOSGA016786, BGIOSGA021967, BGIOSGA018151, BGIOSGA038184, BGIOSGA008379, BGIOSGA012744, BGIOSGA035107, BGIOSGA019196, BGIOSGA035157, BGIOSGA020032, BGIOSGA017497, BGIOSGA023366, BGIOSGA002235,
BGIOSGA017279, BGIOSGA033740, BGIOSGA000984, BGIOSGA002185, BGIOSGA001692, BGIOSGA019693, BGIOSGA015050, BGIOSGA007699, BGIOSGA034182, BGIOSGA014113, BGIOSGA016337, BGIOSGA017463, BGIOSGA027553, BGIOSGA021584, BGIOSGA002777, BGIOSGA013617, BGIOSGA002022, BGIOSGA036196, BGIOSGA012168, BGIOSGA011740, BGIOSGA034539, BGIOSGA023324, BGIOSGA017401, BGIOSGA031243, BGIOSGA008366,
BGIOSGA000371, BGIOSGA033885, BGIOSGA036228, BGIOSGA009873, BGIOSGA025296, BGIOSGA007777, BGIOSGA020386, BGIOSGA036672, BGIOSGA015890, BGIOSGA010714, BGIOSGA001612, BGIOSGA028333, BGIOSGA012020, BGIOSGA000638, BGIOSGA040479, BGIOSGA014910, BGIOSGA008239, BGIOSGA026123, BGIOSGA029964, BGIOSGA005242, BGIOSGA026399, BGIOSGA002011, BGIOSGA028391, BGIOSGA025777, BGIOSGA030764,
BGIOSGA027852, BGIOSGA021531, BGIOSGA017493, BGIOSGA031387, BGIOSGA020971, BGIOSGA029745, BGIOSGA001221, BGIOSGA002698, BGIOSGA000024, BGIOSGA014137, BGIOSGA037178, BGIOSGA026707, BGIOSGA031956, BGIOSGA026860, BGIOSGA011799, BGIOSGA004340, BGIOSGA033829, BGIOSGA023425, BGIOSGA015834, BGIOSGA018068, BGIOSGA023780, BGIOSGA024443, BGIOSGA032592, BGIOSGA003812, BGIOSGA028267,
BGIOSGA033276, BGIOSGA017381, BGIOSGA033561, BGIOSGA014792, BGIOSGA010497, BGIOSGA032256, BGIOSGA008756, BGIOSGA032875, BGIOSGA037683, BGIOSGA014745, BGIOSGA036680, BGIOSGA026938, BGIOSGA038218, BGIOSGA009321, BGIOSGA033814, BGIOSGA020774, BGIOSGA008330, BGIOSGA006738, BGIOSGA000871, BGIOSGA007967, BGIOSGA003405, BGIOSGA040633, BGIOSGA024869, BGIOSGA017395, BGIOSGA006827,
BGIOSGA007961, BGIOSGA018243, BGIOSGA001759, BGIOSGA033099, BGIOSGA011680, BGIOSGA031054, BGIOSGA010910, BGIOSGA040316, BGIOSGA022814, BGIOSGA013447, BGIOSGA027546, BGIOSGA028984, BGIOSGA013970, BGIOSGA010460, BGIOSGA025579, BGIOSGA034972, BGIOSGA021858, BGIOSGA033599, BGIOSGA038395, BGIOSGA009763, BGIOSGA017489, BGIOSGA008071, BGIOSGA023193, BGIOSGA038179, BGIOSGA021523,
BGIOSGA025587, BGIOSGA011653, BGIOSGA026113, BGIOSGA020583, BGIOSGA002418, BGIOSGA014056, BGIOSGA022577, BGIOSGA005509, BGIOSGA037836, BGIOSGA037098, BGIOSGA036473, BGIOSGA009974, BGIOSGA027993, BGIOSGA019218, BGIOSGA011854, BGIOSGA038590, BGIOSGA035349, BGIOSGA029697, BGIOSGA027795, BGIOSGA037334, BGIOSGA032004, BGIOSGA007795, BGIOSGA020776, BGIOSGA017750, BGIOSGA003222,
BGIOSGA015133, BGIOSGA029192, BGIOSGA012997, BGIOSGA027423, BGIOSGA019974, BGIOSGA000516, BGIOSGA034278, BGIOSGA026955, BGIOSGA023894, BGIOSGA007843, BGIOSGA031756, BGIOSGA038544, BGIOSGA010945, BGIOSGA003375, BGIOSGA034260, BGIOSGA019707, BGIOSGA022461, BGIOSGA006540, BGIOSGA007295, BGIOSGA034218, BGIOSGA029975, BGIOSGA025945, BGIOSGA035534, BGIOSGA034487, BGIOSGA005825,
BGIOSGA018624, BGIOSGA023812, BGIOSGA015094, BGIOSGA015746, BGIOSGA018260, BGIOSGA017218, BGIOSGA023623, BGIOSGA017499, BGIOSGA029761, BGIOSGA014783, BGIOSGA008436, BGIOSGA006634, BGIOSGA031328, BGIOSGA025144, BGIOSGA003408, BGIOSGA012377, BGIOSGA026698, BGIOSGA025399, BGIOSGA023834, BGIOSGA008087, BGIOSGA034587, BGIOSGA001234, BGIOSGA033682, BGIOSGA031374, BGIOSGA025914,
BGIOSGA007035, BGIOSGA009036, BGIOSGA009440, BGIOSGA024143, BGIOSGA006450, BGIOSGA023099, BGIOSGA035405, BGIOSGA006794, BGIOSGA010701, BGIOSGA018896, BGIOSGA020537, BGIOSGA015090, BGIOSGA010371, BGIOSGA022473, BGIOSGA030028, BGIOSGA022264, BGIOSGA037609, BGIOSGA012751, BGIOSGA016875, BGIOSGA000196, BGIOSGA010380, BGIOSGA035047, BGIOSGA022290, BGIOSGA029869, BGIOSGA030860,
BGIOSGA013912, BGIOSGA020523, BGIOSGA023878, BGIOSGA018536, BGIOSGA035511, BGIOSGA031871, BGIOSGA026074, BGIOSGA014914, BGIOSGA020321, BGIOSGA034279, BGIOSGA012807, BGIOSGA005771, BGIOSGA000295, BGIOSGA020814, BGIOSGA010055, BGIOSGA020913, BGIOSGA026652, BGIOSGA013817, BGIOSGA040044, BGIOSGA001080, BGIOSGA002424, BGIOSGA020162, BGIOSGA017551, BGIOSGA022641, BGIOSGA008449,
BGIOSGA028972, BGIOSGA000884, BGIOSGA005014, BGIOSGA000822, BGIOSGA022194, BGIOSGA011288, BGIOSGA038869, BGIOSGA010154, BGIOSGA017937, BGIOSGA036452, BGIOSGA014255, BGIOSGA003036, BGIOSGA039848, BGIOSGA039034, BGIOSGA031820, BGIOSGA004525, BGIOSGA036246, BGIOSGA009580, BGIOSGA011867, BGIOSGA011259, BGIOSGA007853, BGIOSGA022238, BGIOSGA008179, BGIOSGA007601, BGIOSGA032776,
BGIOSGA003390, BGIOSGA023334, BGIOSGA022882, BGIOSGA012409, BGIOSGA009380, BGIOSGA022142, BGIOSGA026573, BGIOSGA025086, BGIOSGA021618, BGIOSGA029920, BGIOSGA008844, BGIOSGA006931, BGIOSGA006550, BGIOSGA003811, BGIOSGA004585, BGIOSGA032522, BGIOSGA004762, BGIOSGA019302, BGIOSGA032584, BGIOSGA025677, BGIOSGA011126, BGIOSGA018029, BGIOSGA021136, BGIOSGA021663, BGIOSGA006438,
BGIOSGA003600, BGIOSGA028778, BGIOSGA036094, BGIOSGA025345, BGIOSGA008951, BGIOSGA003742, BGIOSGA038755, BGIOSGA001206, BGIOSGA025281, BGIOSGA017851, BGIOSGA037994, BGIOSGA017741, BGIOSGA022477, BGIOSGA017973, BGIOSGA027029, BGIOSGA014753, BGIOSGA012747, BGIOSGA004299, BGIOSGA031047, BGIOSGA024153, BGIOSGA014221, BGIOSGA002498, BGIOSGA014589, BGIOSGA006118, BGIOSGA000639,
BGIOSGA006970, BGIOSGA019193, BGIOSGA006585, BGIOSGA034680, BGIOSGA032597, BGIOSGA024636, BGIOSGA003832, BGIOSGA026956, BGIOSGA020134, BGIOSGA031186, BGIOSGA026590, BGIOSGA014889, BGIOSGA003934, BGIOSGA017090, BGIOSGA031633, BGIOSGA003431, BGIOSGA027651, BGIOSGA015154, BGIOSGA003633, BGIOSGA012320, BGIOSGA004864, BGIOSGA002197, BGIOSGA030972, BGIOSGA025073, BGIOSGA002130,
BGIOSGA003380, BGIOSGA010099, BGIOSGA021600, BGIOSGA033280, BGIOSGA018989, BGIOSGA029904, BGIOSGA029395, BGIOSGA029504, BGIOSGA006362, BGIOSGA036565, BGIOSGA024762, BGIOSGA037374, BGIOSGA010374, BGIOSGA015086, BGIOSGA022366, BGIOSGA000204, BGIOSGA021798, BGIOSGA011304, BGIOSGA024112, BGIOSGA028737, BGIOSGA018999, BGIOSGA033186, BGIOSGA022468, BGIOSGA006531, BGIOSGA022892,
BGIOSGA020513, BGIOSGA021039, BGIOSGA025968, BGIOSGA030605, BGIOSGA021009, BGIOSGA006831, BGIOSGA007560, BGIOSGA013800, BGIOSGA006553, BGIOSGA001741, BGIOSGA030106, BGIOSGA017278, BGIOSGA012868, BGIOSGA005910, BGIOSGA031402, BGIOSGA025369, BGIOSGA013594, BGIOSGA023867, BGIOSGA007093, BGIOSGA034423, BGIOSGA000004, BGIOSGA004478, BGIOSGA023824, BGIOSGA021620, BGIOSGA009822,
BGIOSGA036590, BGIOSGA006185, BGIOSGA026963, BGIOSGA006172, BGIOSGA026727, BGIOSGA024628, BGIOSGA024662, BGIOSGA020417, BGIOSGA023428, BGIOSGA035135, BGIOSGA000815, BGIOSGA001514, BGIOSGA028466, BGIOSGA026667, BGIOSGA020128, BGIOSGA002566, BGIOSGA018059, BGIOSGA036801, BGIOSGA036001, BGIOSGA008521, BGIOSGA011690, BGIOSGA019239, BGIOSGA038345, BGIOSGA033248, BGIOSGA015985,
BGIOSGA016309, BGIOSGA006847, BGIOSGA030962, BGIOSGA031656, BGIOSGA007651, BGIOSGA016158, BGIOSGA007203, BGIOSGA009332, BGIOSGA011118, BGIOSGA000685, BGIOSGA013160, BGIOSGA027688, BGIOSGA010738, BGIOSGA002230, BGIOSGA037566, BGIOSGA031792, BGIOSGA023124, BGIOSGA007507, BGIOSGA036723, BGIOSGA029359, BGIOSGA019972, BGIOSGA014906, BGIOSGA012136, BGIOSGA006963, BGIOSGA026301,
BGIOSGA023692, BGIOSGA008915, BGIOSGA034108, BGIOSGA038369, BGIOSGA004914, BGIOSGA037616, BGIOSGA037393, BGIOSGA026394, BGIOSGA001345, BGIOSGA029875, BGIOSGA008835, BGIOSGA003416, BGIOSGA001223, BGIOSGA016667, BGIOSGA030149, BGIOSGA027636, BGIOSGA011786, BGIOSGA015829, BGIOSGA012544, BGIOSGA028685, BGIOSGA020750, BGIOSGA007936, BGIOSGA022555, BGIOSGA024734, BGIOSGA025356,
BGIOSGA001497, BGIOSGA035834, BGIOSGA004466, BGIOSGA002138, BGIOSGA033048, BGIOSGA000497, BGIOSGA033111, BGIOSGA030297, BGIOSGA028417, BGIOSGA001152, BGIOSGA035487, BGIOSGA000835, BGIOSGA039642, BGIOSGA035362, BGIOSGA017289, BGIOSGA001714, BGIOSGA005204, BGIOSGA005588, BGIOSGA014272, BGIOSGA013561, BGIOSGA020566, BGIOSGA026926, BGIOSGA003384, BGIOSGA015550, BGIOSGA019640,
BGIOSGA013420, BGIOSGA017577, BGIOSGA006213, BGIOSGA021461, BGIOSGA023857, BGIOSGA011431, BGIOSGA034526, BGIOSGA011682, BGIOSGA019949, BGIOSGA039834, BGIOSGA026958, BGIOSGA030024, BGIOSGA002165, BGIOSGA014386, BGIOSGA009509, BGIOSGA014805, BGIOSGA016438, BGIOSGA036097, BGIOSGA011031, BGIOSGA012262, BGIOSGA022482, BGIOSGA028804, BGIOSGA000365, BGIOSGA032996, BGIOSGA006290,
BGIOSGA025317, BGIOSGA005332, BGIOSGA013956, BGIOSGA027059, BGIOSGA030036, BGIOSGA030588, BGIOSGA037891, BGIOSGA005529, BGIOSGA028673, BGIOSGA032998, BGIOSGA032895, BGIOSGA020019, BGIOSGA017432, BGIOSGA034614, BGIOSGA027326, BGIOSGA004995, BGIOSGA021079, BGIOSGA014844, BGIOSGA016936, BGIOSGA031883, BGIOSGA039842, BGIOSGA038531, BGIOSGA005911, BGIOSGA002398, BGIOSGA003226,
BGIOSGA030328, BGIOSGA009890, BGIOSGA026259, BGIOSGA001259, BGIOSGA040466, BGIOSGA017501, BGIOSGA026870, BGIOSGA002062, BGIOSGA008877, BGIOSGA000603, BGIOSGA012657, BGIOSGA026083, BGIOSGA003850, BGIOSGA015624, BGIOSGA037812, BGIOSGA004640, BGIOSGA007453, BGIOSGA030925, BGIOSGA030441, BGIOSGA026585, BGIOSGA023658, BGIOSGA001476, BGIOSGA002293, BGIOSGA005230, BGIOSGA021041,
BGIOSGA021861, BGIOSGA002198, BGIOSGA015691, BGIOSGA017415, BGIOSGA015952, BGIOSGA040068, BGIOSGA017547, BGIOSGA028755, BGIOSGA000113, BGIOSGA009801, BGIOSGA013780, BGIOSGA009900, BGIOSGA000445, BGIOSGA016330, BGIOSGA030466, BGIOSGA016811, BGIOSGA013587, BGIOSGA002516, BGIOSGA020410, BGIOSGA020729, BGIOSGA009527, BGIOSGA031086, BGIOSGA001686, BGIOSGA012040, BGIOSGA022550,
BGIOSGA016488, BGIOSGA002261, BGIOSGA012010, BGIOSGA027171, BGIOSGA020280, BGIOSGA003960, BGIOSGA016252, BGIOSGA022912, BGIOSGA006363, BGIOSGA013087, BGIOSGA004083, BGIOSGA012439, BGIOSGA036798, BGIOSGA040108, BGIOSGA013741, BGIOSGA037219, BGIOSGA021476, BGIOSGA038552, BGIOSGA017520, BGIOSGA037448, BGIOSGA025751, BGIOSGA002883, BGIOSGA000550, BGIOSGA037697, BGIOSGA022664,
BGIOSGA017644, BGIOSGA001005, BGIOSGA023397, BGIOSGA023895, BGIOSGA004207, BGIOSGA008965, BGIOSGA016772, BGIOSGA024763, BGIOSGA000622, BGIOSGA000157, BGIOSGA009185, BGIOSGA023577, BGIOSGA010800, BGIOSGA028388, BGIOSGA027936, BGIOSGA029295, BGIOSGA013440, BGIOSGA007160, BGIOSGA029695, BGIOSGA019069, BGIOSGA015971, BGIOSGA034517, BGIOSGA007110, BGIOSGA022481, BGIOSGA031549,
BGIOSGA010809, BGIOSGA008589, BGIOSGA013198, BGIOSGA022014, BGIOSGA026082, BGIOSGA026306, BGIOSGA006685, BGIOSGA013666, BGIOSGA002308, BGIOSGA035835, BGIOSGA022328, BGIOSGA024501, BGIOSGA033834, BGIOSGA040557, BGIOSGA001652, BGIOSGA028665, BGIOSGA030924, BGIOSGA029436, BGIOSGA035821, BGIOSGA006068, BGIOSGA020575, BGIOSGA033301, BGIOSGA008861, BGIOSGA017626, BGIOSGA016372,
BGIOSGA031561, BGIOSGA009739, BGIOSGA022844, BGIOSGA007727, BGIOSGA032240, BGIOSGA004660, BGIOSGA008839, BGIOSGA027971, BGIOSGA025586, BGIOSGA011583, BGIOSGA020634, BGIOSGA004799, BGIOSGA033704, BGIOSGA006124, BGIOSGA019130, BGIOSGA003675, BGIOSGA025410, BGIOSGA007127, BGIOSGA031244, BGIOSGA000399, BGIOSGA019869, BGIOSGA011293, BGIOSGA033043, BGIOSGA030844, BGIOSGA017982,
BGIOSGA032760, BGIOSGA014440, BGIOSGA013838, BGIOSGA040032, BGIOSGA028454, BGIOSGA027285, BGIOSGA030542, BGIOSGA020122, BGIOSGA025150, BGIOSGA022537, BGIOSGA028807, BGIOSGA027169, BGIOSGA002101, BGIOSGA027616, BGIOSGA000078, BGIOSGA024502, BGIOSGA005979, BGIOSGA004096, BGIOSGA017056, BGIOSGA033801, BGIOSGA032904, BGIOSGA007576, BGIOSGA037539, BGIOSGA011056, BGIOSGA024420,
BGIOSGA032331, BGIOSGA032984, BGIOSGA038170, BGIOSGA003973, BGIOSGA021863, BGIOSGA011273, BGIOSGA000817, BGIOSGA009512, BGIOSGA030545, BGIOSGA016321, BGIOSGA036066, BGIOSGA032697, BGIOSGA021334, BGIOSGA002157, BGIOSGA012883, BGIOSGA009092, BGIOSGA028389, BGIOSGA000103, BGIOSGA004814, BGIOSGA004410, BGIOSGA023373, BGIOSGA035057, BGIOSGA015894, BGIOSGA016368, BGIOSGA037633,
BGIOSGA001225, BGIOSGA023422, BGIOSGA005007, BGIOSGA008376, BGIOSGA024579, BGIOSGA026039, BGIOSGA000287, BGIOSGA020311, BGIOSGA017911, BGIOSGA005070, BGIOSGA000653, BGIOSGA009156, BGIOSGA014872, BGIOSGA017641, BGIOSGA032270, BGIOSGA026953, BGIOSGA009442, BGIOSGA034665, BGIOSGA030025, BGIOSGA016861, BGIOSGA028979, BGIOSGA031189, BGIOSGA009759, BGIOSGA035253, BGIOSGA029433,
BGIOSGA033358, BGIOSGA024067, BGIOSGA028618, BGIOSGA033719, BGIOSGA000482, BGIOSGA023293, BGIOSGA012493, BGIOSGA028630, BGIOSGA037202, BGIOSGA025703, BGIOSGA030822, BGIOSGA000372, BGIOSGA010825, BGIOSGA035228, BGIOSGA005852, BGIOSGA016965, BGIOSGA034148, BGIOSGA016957, BGIOSGA030738, BGIOSGA028277, BGIOSGA025981, BGIOSGA007708, BGIOSGA018461, BGIOSGA030794, BGIOSGA004107,
BGIOSGA005022, BGIOSGA022633, BGIOSGA010161, BGIOSGA037770, BGIOSGA009227, BGIOSGA019930, BGIOSGA028751, BGIOSGA012786, BGIOSGA029547, BGIOSGA010813, BGIOSGA016540, BGIOSGA024204, BGIOSGA020245, BGIOSGA017637, BGIOSGA020701, BGIOSGA021516, BGIOSGA021393, BGIOSGA031644, BGIOSGA037030, BGIOSGA033857, BGIOSGA033852, BGIOSGA030090, BGIOSGA023449, BGIOSGA003886, BGIOSGA022120,
BGIOSGA029490, BGIOSGA023773, BGIOSGA011826, BGIOSGA004134, BGIOSGA005306, BGIOSGA003327, BGIOSGA030432, BGIOSGA000030, BGIOSGA026402, BGIOSGA037093, BGIOSGA008050, BGIOSGA009707, BGIOSGA023200, BGIOSGA020224, BGIOSGA032624, BGIOSGA014732, BGIOSGA020558, BGIOSGA024173, BGIOSGA035287, BGIOSGA013433, BGIOSGA029371, BGIOSGA033356, BGIOSGA006108, BGIOSGA014880, BGIOSGA036534,
BGIOSGA020124, BGIOSGA000495, BGIOSGA006137, BGIOSGA033299, BGIOSGA025995, BGIOSGA003996, BGIOSGA007312, BGIOSGA019515, BGIOSGA037816, BGIOSGA001352, BGIOSGA035113, BGIOSGA029043, BGIOSGA021942, BGIOSGA029459, BGIOSGA005105, BGIOSGA003341, BGIOSGA024087, BGIOSGA036260, BGIOSGA010063, BGIOSGA020496, BGIOSGA019410, BGIOSGA017744, BGIOSGA031477, BGIOSGA009846, BGIOSGA022262,
BGIOSGA013923, BGIOSGA003736, BGIOSGA005405, BGIOSGA008593, BGIOSGA026901, BGIOSGA002658, BGIOSGA028480, BGIOSGA001099, BGIOSGA032540, BGIOSGA007724, BGIOSGA037410, BGIOSGA022444, BGIOSGA019424, BGIOSGA034554, BGIOSGA027336, BGIOSGA013181, BGIOSGA038527, BGIOSGA005797, BGIOSGA029480, BGIOSGA008596, BGIOSGA003085, BGIOSGA011272, BGIOSGA030942, BGIOSGA025499, BGIOSGA018795,
BGIOSGA036008, BGIOSGA021977, BGIOSGA034813, BGIOSGA022614, BGIOSGA025698, BGIOSGA001875, BGIOSGA017515, BGIOSGA024983, BGIOSGA021062, BGIOSGA008021, BGIOSGA010858, BGIOSGA031172, BGIOSGA020087, BGIOSGA021332, BGIOSGA004994, BGIOSGA018578, BGIOSGA031132, BGIOSGA009559, BGIOSGA035916, BGIOSGA021571, BGIOSGA003307, BGIOSGA033701, BGIOSGA008292, BGIOSGA026795, BGIOSGA020592,
BGIOSGA037648, BGIOSGA024802, BGIOSGA004981, BGIOSGA017362, BGIOSGA012686, BGIOSGA005266, BGIOSGA035440, BGIOSGA009832, BGIOSGA027799, BGIOSGA017450, BGIOSGA029367, BGIOSGA017327, BGIOSGA017593, BGIOSGA012671, BGIOSGA033980, BGIOSGA020820, BGIOSGA026085, BGIOSGA023337, BGIOSGA006805, BGIOSGA020354, BGIOSGA009962, BGIOSGA027497, BGIOSGA020111, BGIOSGA002743, BGIOSGA027881,
BGIOSGA000189, BGIOSGA021279, BGIOSGA021835, BGIOSGA012538, BGIOSGA036372, BGIOSGA012281, BGIOSGA028404, BGIOSGA009895, BGIOSGA018640, BGIOSGA023807, BGIOSGA009299, BGIOSGA035136, BGIOSGA026677, BGIOSGA013767, BGIOSGA038000, BGIOSGA029458, BGIOSGA014373, BGIOSGA005802, BGIOSGA005198, BGIOSGA037682, BGIOSGA014563, BGIOSGA033033, BGIOSGA034604, BGIOSGA032343, BGIOSGA024543,
BGIOSGA006687, BGIOSGA002632, BGIOSGA018984, BGIOSGA000850, BGIOSGA008158, BGIOSGA030169, BGIOSGA029174, BGIOSGA018314, BGIOSGA013756, BGIOSGA036446, BGIOSGA032194, BGIOSGA006962, BGIOSGA036057, BGIOSGA017654, BGIOSGA028183, BGIOSGA033516, BGIOSGA009172, BGIOSGA034673, BGIOSGA011967, BGIOSGA000200, BGIOSGA024352, BGIOSGA000294, BGIOSGA015355, BGIOSGA025121, BGIOSGA012102,
BGIOSGA024020, BGIOSGA018001, BGIOSGA006483, BGIOSGA017906, BGIOSGA025094, BGIOSGA012446, BGIOSGA016172, BGIOSGA017366, BGIOSGA037240, BGIOSGA004562, BGIOSGA026669, BGIOSGA016479, BGIOSGA001204, BGIOSGA001185, BGIOSGA019265, BGIOSGA003244, BGIOSGA016009, BGIOSGA035198, BGIOSGA024769, BGIOSGA010966, BGIOSGA017459, BGIOSGA007271, BGIOSGA021514, BGIOSGA010045, BGIOSGA029228
